IL-17 signaling pathway - Camelus ferus (Wild Bactrian camel)
KEGG pathway cfr04657
Organism: Camelus ferus (Wild Bactrian camel) (Eukaryotes > Animals > Mammals > Artiodactyla)
Projected from a reference pathway through KEGG orthologs, so not all of it need apply to this organism.
Class: Organismal Systems > Immune system

The interleukin 17 (IL-17) family, a subset of cytokines consisting of IL-17A-F, plays crucial roles in both acute and chronic inflammatory responses. IL-17A, the hallmark cytokine of the newly defined T helper 17 (TH17) cell subset, has important roles in protecting the host against extracellular pathogens, but also promotes inflammatory pathology in autoimmune disease, whereas IL-17F is mainly involved in mucosal host defense mechanisms. IL-17E (IL-25) is an amplifier of Th2 immune responses. IL-17C has biological functions similar to those of IL-17A. The functions of IL-17B and IL-17D remain largely elusive. The IL-17 family signals via their correspondent receptors and activates downstream pathways that include NF-kappaB, MAPKs and C/EBPs to induce the expression of antimicrobial peptides, cytokines and chemokines. The receptor proximal adaptor Act1 (an NF-kappaB activator 1) is considered as the master mediator in IL-17A signaling. It is likely that Act1 is a common signal adaptor also shared by other members mediated signalings in this family.

[Interactions and regulation (reference wiring, genes placed by orthology)]
* IL25 activates the complex of IL17RA + IL17RB.
* The complex of IL17RA + IL17RB activates TRADD and the complex of TRAF6 + TRAF3IP2.
* TRADD activates FADD.
* FADD activates CASP3/CASP8.
* The complex of TRAF6 + TRAF3IP2 indirectly activates NFKB1/RELA and FOS group (FOS, FOSB, JUN, JUND, FOSL1).
* FOS group induces expression of IL4, IL5, IL13, CCL17 and CCL11.
* NFKB1/RELA induces expression of IL4, IL5, IL13, CCL17 and CCL11.
* TRAF3IP2 activates IL17A and IL17RA.
* IL17A activates the complex of IL17RA + IL17RC.
* The complex of IL17RA + IL17RC indirectly activates MAPK1/MAPK3 and GSK3B.
* The complex of IL17RA + IL17RC binds TRAF3IP2.
* TRAF3IP2 activates the complex of TRAF5 + TRAF2.
* TRAF3IP2 activates TRAF6 by ubiquitination.
* TRAF6 activates the complex of MAP3K7 + TAB3 + TAB2 and CEBPB.
* TRAF6 indirectly activates MAPK14 group (MAPK14, MAPK13, MAPK12, MAPK11, MAPK8, MAPK10, MAPK9, MAPK1, MAPK3, MAPK6, MAPK4, MAPK7, MAPK15).
* The complex of MAP3K7 + TAB3 + TAB2 activates the complex of IKBKB + CHUK + IKBKG by phosphorylation.
* The complex of IKBKB + CHUK + IKBKG phosphorylates NFKBIA.
* MAPK14 group activates FOS group.
* FOS group induces expression of 116657069 [CXCL1_2_3], CXCL6, CXCL8, CXCL10, 102515788 [CCL2], CCL20, IL6, TNF, PTGS2, CSF3, CSF2, MUC5AC/MUC5B, S100A7, S100A8, 102510341 [S100A9], LCN2, MMP1, MMP3, MMP9 and MMP13.
* CEBPB induces expression of 116657069 [CXCL1_2_3], CXCL6, CXCL8, CXCL10, 102515788 [CCL2], CCL20, IL6, TNF, PTGS2, CSF3, CSF2, MUC5AC/MUC5B, S100A7, S100A8, 102510341 [S100A9], LCN2, MMP1, MMP3, MMP9 and MMP13.
* The complex of TRAF5 + TRAF2 activates ELAVL1.
* The complex of TRAF5 + TRAF2 inhibits SRSF1.
* GSK3B inhibits CEBPB by phosphorylation.
* MAPK1/MAPK3 inhibits CEBPB by phosphorylation.
* TRAF3 inhibits the complex of IL17RA + IL17RC.
* The complex of TNFAIP3 + ANAPC5 inhibits TRAF6.
* The complex of TNFAIP3 + ANAPC5 binds the complex of IL17RA + IL17RC.
* TBK1 inhibits TRAF3IP2 by phosphorylation.
* NFKB1/RELA induces expression of 116657069 [CXCL1_2_3], CXCL6, CXCL8, CXCL10, 102515788 [CCL2], CCL20, IL6, TNF, PTGS2, CSF3, CSF2, MUC5AC/MUC5B, S100A7, S100A8, 102510341 [S100A9], LCN2, MMP1, MMP3, MMP9 and MMP13.
* NFKB1/RELA dissociates from NFKBIA.
* IL17F activates the complex of IL17RA + IL17RC.
* TRAF4 inhibits TRAF3IP2.
* IKBKE activates TRAF3IP2 by phosphorylation.
* USP25 inhibits TRAF6 and the complex of TRAF5 + TRAF2.
* IL17C activates the complex of IL17RA + IL17RE.
* The complex of IL17RA + IL17RE activates the complex of TRAF6 + TRAF3IP2.
* The complex of TRAF6 + TRAF3IP2 indirectly activates NFKB1/RELA and FOS group.
* FOS group induces expression of IL1B and IFNG.
* NFKB1/RELA induces expression of IL1B and IFNG.
* IL17B activates IL17RB.
* IL17RB activates the complex of TRAF6 + TRAF3IP2.
* The complex of TRAF6 + TRAF3IP2 indirectly activates NFKB1/RELA and FOS group.

[Genes]
* MMP1 (102517049): interstitial collagenase [K01388; EC 3.4.24.7]
* MMP3 (102516794): stromelysin-1 [K01394; EC 3.4.24.17]
* MMP9 (102509767): matrix metalloproteinase-9 [K01403; EC 3.4.24.35]
* CASP3 (102520133): caspase-3 [K02187; EC 3.4.22.56]
* FADD (102519266): FAS-associated death domain protein [K02373]
* NFKB1 (102505905): nuclear factor NF-kappa-B p105 subunit isoform X1 [K02580]
* GSK3B (102504696): glycogen synthase kinase-3 beta isoform X1 [K03083; EC 2.7.11.26]
* TNF (102510424): tumor necrosis factor [K03156]
* TRADD (102508761): tumor necrosis factor receptor type 1-associated DEATH domain protein [K03171]
* TRAF2 (102511649): TNF receptor-associated factor 2 isoform X1 [K03173; EC 2.3.2.27]
* TRAF3 (102515034): TNF receptor-associated factor 3 isoform X1 [K03174]
* TRAF6 (102520181): TNF receptor-associated factor 6 [K03175; EC 2.3.2.27]
* ANAPC5 (102504382): anaphase-promoting complex subunit 5 [K03352]
* HSP90AA1 (102516141): heat shock protein HSP 90-alpha isoform X1 [K04079]
* HSP90AB1 (102516313): heat shock protein HSP 90-beta [K04079]
* MAPK1 (102517586): mitogen-activated protein kinase 1 [K04371; EC 2.7.11.24]
* MAPK3 (102521659): mitogen-activated protein kinase 3 [K04371; EC 2.7.11.24]
* FOS (102519397): proto-oncogene c-Fos [K04379]
* CASP8 (102508224): caspase-8 [K04398; EC 3.4.22.61]
* TAB2 (102516031): TGF-beta-activated kinase 1 and MAP3K7-binding protein 2 isoform X1 [K04404]
* MAP3K7 (102519538): mitogen-activated protein kinase kinase kinase 7 isoform X1 [K04427; EC 2.7.11.25]
* MAPK8 (102503577): mitogen-activated protein kinase 8 isoform X1 [K04440; EC 2.7.11.24]
* MAPK10 (102509448): mitogen-activated protein kinase 10 isoform X1 [K04440; EC 2.7.11.24]
* MAPK9 (102518561): mitogen-activated protein kinase 9 isoform X1 [K04440; EC 2.7.11.24]
* MAPK14 (102511078): mitogen-activated protein kinase 14 isoform X1 [K04441; EC 2.7.11.24]
* MAPK13 (102511298): mitogen-activated protein kinase 13 isoform X1 [K04441; EC 2.7.11.24]
* MAPK12 (102516847): mitogen-activated protein kinase 12 isoform X1 [K04441; EC 2.7.11.24]
* MAPK11 (102519781): mitogen-activated protein kinase 11 [K04441; EC 2.7.11.24]
* JUN (102516943): transcription factor AP-1 [K04448]
* JUND (116659012): transcription factor jun-D [K04449]
* MAPK7 (106728541): mitogen-activated protein kinase 7 [K04464; EC 2.7.11.24]
* CHUK (102503497): inhibitor of nuclear factor kappa-B kinase subunit alpha isoform X1 [K04467; EC 2.7.11.10]
* FOSL1 (102512107): fos-like antigen 1 [K04502]
* IL1B (102521979): interleukin-1 beta [K04519]
* IFNG (102504614): interferon gamma [K04687]
* NFKBIA (102519409): NF-kappa-B inhibitor alpha [K04734]
* RELA (102506204): transcription factor p65 isoform X1 [K04735]
* IL17RA (102523891): LOW QUALITY PROTEIN: interleukin-17 receptor A [K05164]
* IL17RB (102504336): interleukin 17 receptor B [K05165]
* IL17RC (102519258): interleukin 17 receptor C [K05166]
* IL17RE (102519502): interleukin 17 receptor E [K05168]
* IL6 (102515320): interleukin-6 [K05405]
* TBK1 (102514948): serine/threonine-protein kinase TBK1 isoform X1 [K05410; EC 2.7.11.10]
* CSF3 (102515818): granulocyte colony-stimulating factor isoform X2 [K05423]
* CSF2 (102523249): granulocyte-macrophage colony-stimulating factor [K05427]
* IL5 (102522050): interleukin-5 isoform X2 [K05428]
* IL4 (102515500): interleukin-4 isoform X2 [K05430]
* IL13 (102515236): interleukin-13 isoform X2 [K05435]
* IL17A (102517520): interleukin 17A [K05489]
* IL17B (102512328): interleukin 17B [K05490]
* IL17C (116658787): interleukin 17C [K05491]
* IL17D (102509374): interleukin 17D [K05492]
* IL25 (102522859): interleukin 17E [K05493]
* IL17F (102517273): interleukin 17F [K05494]
* 116657069: LOW QUALITY PROTEIN: growth-regulated alpha protein-like [K05505]
* CXCL6 (102510945): C-X-C motif chemokine 5/6 [K05506]
* MAPK6 (102515487): mitogen-activated protein kinase 6 [K06855; EC 2.7.11.24]
* MAPK4 (102518663): mitogen-activated protein kinase 4 [K06855; EC 2.7.11.24]
* IKBKB (102508142): inhibitor of nuclear factor kappa-B kinase subunit beta [K07209; EC 2.7.11.10]
* IKBKG (102519782): NF-kappa-B essential modulator isoform X1 [K07210]
* IKBKE (102519234): inhibitor of nuclear factor kappa-B kinase subunit epsilon isoform X1 [K07211; EC 2.7.11.10]
* MMP13 (102516544): collagenase 3 [K07994; EC 3.4.24.-]
* FOSB (102521661): protein FosB [K09029]
* HSP90B1 (102517515): endoplasmin [K09487]
* TRAF4 (102507612): TNF receptor-associated factor 4 isoform X1 [K09848]
* TRAF5 (102507430): TNF receptor-associated factor 5 isoform X1 [K09849]
* CXCL8 (102506409): interleukin-8 [K10030]
* CEBPB (116657836): CCAAT/enhancer binding protein (C/EBP), beta [K10048]
* USP25 (102518609): LOW QUALITY PROTEIN: ubiquitin carboxyl-terminal hydrolase 25 [K11849; EC 3.4.19.12]
* TNFAIP3 (102523266): tumor necrosis factor alpha-induced protein 3 isoform X1 [K11859; EC 3.4.19.12]
* PTGS2 (102509586): prostaglandin G/H synthase 2 [K11987; EC 1.14.99.1]
* CXCL10 (102511430): C-X-C motif chemokine 10 [K12671]
* TAB3 (102523544): TAK1-binding protein 3 [K12793]
* SRSF1 (102508614): serine/arginine-rich splicing factor 1 [K12890]
* ELAVL1 (102518149): ELAV-like protein 1 [K13088]
* MUC5AC (102514787): mucin-5 [K13908]
* MUC5B (102517253): mucin-5 [K13908]
* 102515788: C-C motif chemokine 2 [K14624]
* CCL20 (102512685): C-C motif chemokine 20 [K14625]
* CCL11 (102522474): C-C motif chemokine 11 [K16597]
* MAPK15 (102509244): mitogen-activated protein kinase 15 isoform X1 [K19603; EC 2.7.11.24]
* CCL17 (102510430): C-C motif chemokine 17 [K21083]
* TRAF3IP2 (102507269): adapter protein CIKS isoform X1 [K21124]
* S100A7 (102511055): protein S100-A7 [K21126]
* S100A8 (102510816): protein S100-A8 [K21127]
* 102510341: protein S100-A9 [K21128]
* LCN2 (102504081): lipocalin 2 [K21129]
